AGORA2 Rothia dentocariosa M567: Phenylalanine metabolism
Organism: Rothia dentocariosa M567
11 reactions and 15 genes.

reaction | equation | compartment | EC | gene rule | PMID
DDPA: 3-deoxy-D-arabino-heptulosonate 7-phosphate synthetase | D-Erythrose 4-phosphate + H2O + Phosphoenolpyruvate => 2-Dehydro-3-deoxy-D-arabino-heptonate 7-phosphate + phosphate | cytosol | 4.1.2.15 | unknown gene and HMPREF0734_RS00210 and unknown gene | -
DHQS: 3-dehydroquinate synthase | 2-Dehydro-3-deoxy-D-arabino-heptonate 7-phosphate => 3-Dehydroquinate + phosphate | cytosol | 4.2.3.4 | WP_004004730.1 or HMPREF0734_RS01865 | -
DHQTi: 3-dehydroquinate dehydratase, irreversible | 3-Dehydroquinate => 3-Dehydroshikimate + H2O | cytosol | 4.2.1.10 | HMPREF0734_RS05235 or WP_004005487.1 | -
SHK3Dr: shikimate dehydrogenase | 3-Dehydroshikimate + H+ + NADPH <=> NADP+ + Shikimate | cytosol | 1.1.1.25 | HMPREF0734_RS01880 or WP_004005914.1 or HMPREF0734_RS07375 | -
SHKK: shikimate kinase | ATP + Shikimate => ADP + H+ + Shikimate 5-phosphate | cytosol | 2.7.1.71 | 563032.4.376_1.peg | -
PSCVT: 3-phosphoshikimate 1-carboxyvinyltransferase | Phosphoenolpyruvate + Shikimate 5-phosphate <=> 5-O-(1-Carboxyvinyl)-3-phosphoshikimate + phosphate | cytosol | 2.5.1.19 | 563032.4.1063_6.peg | -
CHORS: chorismate synthase | 5-O-(1-Carboxyvinyl)-3-phosphoshikimate => chorismate + phosphate | cytosol | 4.2.3.5 | 563032.4.377_9.peg | -
CHORM: chorismate mutase | chorismate => Prephenate | cytosol | 5.4.99.5 | 563032.4.1098_10.peg | -
LARGNAT: L-arogenate:2-oxoglutarate aminotransferase | L-Arogenate + Oxaloacetate <=> L-aspartate + Prephenate | cytosol | 2.6.1.57 | 563032.4.1361_21.peg or 563032.4.518_17.peg | -
PPNDH: prephenate dehydratase | H+ + Prephenate => CO2 + H2O + keto-phenylpyruvate | cytosol | 4.2.1.51 | 563032.4.685_13.peg | -
PHETA1: Phenylalanine Transaminase | 2-Oxoglutarate + L-phenylalanine <=> L-glutamate + keto-phenylpyruvate | cytosol | 2.6.1.1, 2.6.1.42, 2.6.1.5, 2.6.1.57, 2.6.1.58, 2.6.1.9 | 563032.4.1361_21.peg or 563032.4.518_17.peg | -